# Coenzyme metabolism > tetrapyrrol biosynthesis > protoporphyrin IX formation > protoporphyrinogen IX oxidase

Organism: Quercus lobata
Source: MapMan bin assignment (PLAZA 5.0)

Genes assigned to this bin (1):
- LOC115971448 (Flavin containing amine oxidoreductase family)

Identifier: 7.12.4.3
Parent bin: Coenzyme metabolism > tetrapyrrol biosynthesis > protoporphyrin IX formation
